Glycolysis in Agaricicola taiwanensis

Class: Carbohydrate degradation. Proteins placed by automatic annotation (unreviewed entries).

Sub-pathway: D-glyceraldehyde 3-phosphate and glycerone phosphate from D-glucose
Step 2 of 4: glucose-6-phosphate isomerase (EC 5.3.1.9). Genes: pgi (GCM10007276_04350, A0A8J2YFS9)
  alpha-D-glucose 6-phosphate = beta-D-fructose 6-phosphate [RHEA:11816]
Step 4 of 4: fructose-bisphosphate aldolase (EC 4.1.2.13). Genes: GCM10007276_15290 (A0A8J2YGZ0)
  beta-D-fructose 1,6-bisphosphate = D-glyceraldehyde 3-phosphate + dihydroxyacetone phosphate [RHEA:14729]

Sub-pathway: D-glyceraldehyde 3-phosphate from glycerone phosphate
Step 1 of 1: triose-phosphate isomerase (EC 5.3.1.1). Genes: tpiA (GCM10007276_22150, A0A8J3DVG5)
  D-glyceraldehyde 3-phosphate = dihydroxyacetone phosphate [RHEA:18585]

Sub-pathway: pyruvate from D-glyceraldehyde 3-phosphate
Step 2 of 5: phosphoglycerate kinase (EC 2.7.2.3). Genes: pgk (GCM10007276_15460, A0A8J2YGZ4)
  (2R)-3-phosphoglycerate + ATP = (2R)-3-phospho-glyceroyl phosphate + ADP [RHEA:14801]
Step 3 of 5: phosphoglycerate mutase (2,3-diphosphoglycerate-dependent) (EC 5.4.2.11); phosphoglycerate mutase (2,3-diphosphoglycerate-independent) (EC 5.4.2.12). Genes: gpmI (GCM10007276_26630, A0A8J3DXH8)
  (2R)-2-phosphoglycerate = (2R)-3-phosphoglycerate [RHEA:15901]
Step 4 of 5: phosphopyruvate hydratase (EC 4.2.1.11). Genes: eno (GCM10007276_22250, A0A8J2YI73)
  (2R)-2-phosphoglycerate = phosphoenolpyruvate + H2O [RHEA:10164]
Step 5 of 5: pyruvate kinase (EC 2.7.1.40). Genes: GCM10007276_14880 (A0A8J2VUK3)
  pyruvate + ATP = phosphoenolpyruvate + ADP + H(+) [RHEA:18157]
